A KEGG organism pathway
Organism: Staphylococcus haemolyticus JCSC1435 (Prokaryotes > Bacteria > Bacilli > Staphylococcus)
The steps and any description are KEGG's general ones. This genome's genes are matched to them by orthology.

[Reactions]
- D-Glucose 1-phosphate <=> D-Glucose 6-phosphate (R08639, EC 5.4.2.2). Catalysed by phosphoglucomutase: unnamed protein product (SH0301).
- 1D-myo-Inositol 3-phosphate => myo-Inositol. 1D-myo-Inositol 3-phosphate + H2O <=> myo-Inositol + Orthophosphate (R01187, EC 3.1.3.25). Catalysed by myo-inositol-1(or 4)-monophosphatase: unnamed protein product (SH1845), unnamed protein product (SH0746), unnamed protein product (SH2640).
- D-Glucose => D-Glucose 6-phosphate. ATP + D-Glucose <=> ADP + D-Glucose 6-phosphate (R00299, EC 2.7.1.2). Catalysed by glucokinase: glcK (SH1369).

This pathway is Streptomycin biosynthesis - Staphylococcus haemolyticus JCSC1435.
KEGG pathway sha00521
Class: Metabolism > Biosynthesis of other secondary metabolites
